MapMan bin: Phytohormone action > strigolactone > biosynthesis
Species: Musa acuminata
Database: MapMan bin assignment (PLAZA 5.0)
Identifier: 11.9.1
Parent bin: Phytohormone action > strigolactone
Child terms with annotated genes: Phytohormone action > strigolactone > biosynthesis > carotenoid isomerase (DWARF27) (2); Phytohormone action > strigolactone > biosynthesis > carotenoid cleavage dioxygenase (CCD7) (1); Phytohormone action > strigolactone > biosynthesis > carotenoid cleavage dioxygenase (CCD8) (2); Phytohormone action > strigolactone > biosynthesis > monooxygenase (MAX1) (2); Phytohormone action > strigolactone > biosynthesis > oxidoreductase (LBO) (2)

Phytohormone action > strigolactone > biosynthesis > carotenoid isomerase (DWARF27) (2):
Ma01_g07570, Ma02_g10810

Phytohormone action > strigolactone > biosynthesis > carotenoid cleavage dioxygenase (CCD7) (1):
Ma11_g19370

Phytohormone action > strigolactone > biosynthesis > carotenoid cleavage dioxygenase (CCD8) (2):
Ma02_g11250, Ma06_g28040

Phytohormone action > strigolactone > biosynthesis > monooxygenase (MAX1) (2):
Ma07_g09040, Ma10_g21230

Phytohormone action > strigolactone > biosynthesis > oxidoreductase (LBO) (2):
Ma11_g05480, Ma11_g05490
